Inositol phosphate metabolism in Lactobacillus plantarum ZJ316
Subsystem of AGORA2 Lactobacillus plantarum ZJ316, a genome-scale metabolic model of Lactobacillus plantarum ZJ316, version 2.01. It holds 4 reactions and 2 genes.
Reactions are grouped by the subsystem they have in other AGORA2 strains.

1. Myo-Inositol 1-Phosphatase (MI1PP), EC 3.1.3.25
   H2O + 1D-myo-inositol 1-phosphate(2-) → myo-inositol + phosphate  (cytoplasm)
   Genes: ZJ316_RS10275
   Rhea 27673; KEGG R01185; MetaNetX MNXR101570

2. Myo-Inositol 3-Phosphatase (MI3PP), EC 3.1.3.25
   H2O + 1D-myo-inositol 3-phosphate(2-) → myo-inositol + phosphate  (cytoplasm)
   Genes: ZJ316_RS10275
   Rhea 30742; KEGG R01187; MetaNetX MNXR101574

3. Myo-Inositol 4-Phosphatase (MI4PP), EC 3.1.3.25
   H2O + 1D-myo-inositol 4-phosphate(2-) → myo-inositol + phosphate  (cytoplasm)
   Genes: ZJ316_RS10275
   Rhea 30738; KEGG R01186; MetaNetX MNXR101579

4. ATP:1-phosphatidyl-1D-myo-inositol-4-phosphate 5-phosphotransferase (PMIPPT)
   ATP + 1-phosphatidyl-1D-myo-inositol 4-phosphate(3-) ⇌ ADP + H+ + phosphatidylinositol 4,5-bisphosphate  (cytoplasm)
   Genes: WP_003645967.1